# Amyotrophic lateral sclerosis - Otolemur garnettii (small-eared galago)
KEGG pathway oga05014
Organism: Otolemur garnettii (small-eared galago) (Eukaryotes > Animals > Mammals > Primates)
The steps and any description are KEGG's general ones. This genome's genes are matched to them by orthology.
Class: Human Diseases > Neurodegenerative disease

Interactions and regulation (reference wiring, genes placed by orthology):
  Key: -> activation, -| inhibition, => induced expression, =| repressed expression, --- binding, -+- dissociation, ..> indirect effect, -/- lost interaction, ... state change.
  APAF1 -> CASP9
  CASP9 -> CASP3
  CASP1 -> BID
  TARDBP -| NDUFV1 group (NDUFV1, NDUFV2, NDUFV3, NDUFA1, NDUFA2, NDUFA3, COXFA4, COXFA4L2, NDUFA5, NDUFA6, NDUFA7, NDUFA8, NDUFA9, NDUFA10, NDUFAB1, NDUFA11, NDUFA12, NDUFA13, NDUFB1, NDUFB2, NDUFB3, NDUFB4, NDUFB5, NDUFB6, NDUFB7, NDUFB8, NDUFB9, NDUFB10, NDUFB11, NDUFS1, NDUFS2, NDUFS3, NDUFS4, NDUFS5, NDUFS6, NDUFS7, NDUFS8, NDUFC1, NDUFC2, 111722776 [NDUFA1], 111723421 [NDUFA1], 111724308 [NDUFA1], 111725086 [NDUFA1], 111722661 [NDUFA4], 100946430 [NDUFA5], 100952930 [NDUFB11])
  BCL2L1 -/- 100946237 [CYC] group (100946237 [CYC], 100951508 [CYC], 100952744 [CYC], 100961637 [CYC])
  100946237 [CYC] group -> CASP9
  BAX -> 100946237 [CYC] group (indirect effect)
  BAD -> 100946237 [CYC] group (indirect effect)
  BCL2 --- SOD1/100952149 [SOD1]/100957400 [SOD1]
  SOD1/100952149 [SOD1]/100957400 [SOD1] -> Superoxide/Hydrogen peroxide/Peroxynitrite
  SOD1/100952149 [SOD1]/100957400 [SOD1] -| BCL2; TOMM40L/TOMM40; VDAC1
  SOD1/100952149 [SOD1]/100957400 [SOD1] -| SDHA group (SDHA, SDHB, SDHC, SDHD); COX7A2L group (COX7A2L, 100944697 [COX4], 100964630 [COX4], 100948614 [COX5A], 100950124 [COX5A], 100952759 [COX5A], 100957909 [COX5A], 100956638 [COX5B], 100941254 [COX6A], 100949257 [COX6A], 100949799 [COX6A], 100955357 [COX6B], 100960658 [COX6B], 100963028 [COX6C], 111723020 [COX6C], 111723144 [COX6C], 111723145 [COX6C], 111723601 [COX6C], 111723999 [COX6C], 111724013 [COX6C], 111724125 [COX6C], 111724293 [COX6C], 111724885 [COX6C], 111725589 [COX6C], 111726159 [COX6C], 111726612 [COX6C], 111726804 [COX6C], 111726988 [COX6C], 111727107 [COX6C], 111727402 [COX6C], 111727426 [COX6C], 111727441 [COX6C], 111728416 [COX6C], 111728417 [COX6C], 100951390 [COX7A], 100954120 [COX7A], 100957462 [COX7A], 100960094 [COX7A], 100951826 [COX7B], 100953844 [COX7B], 100958320 [COX7B], 100965534 [COX7B], 111723928 [COX7C], 111728562 [COX7C], 111728090 [COX8]) (indirect effect)
  Superoxide/Hydrogen peroxide/Peroxynitrite -| SLC1A2
  BCL2 -/- 100946237 [CYC] group
  ALS2 --- RAC1
  ALS2 -/- RAB5A
  NOS2 -> Nitric oxide
  PINK1 -> PRKN
  the complex of TBK1 + TANK -> SMCR8 (phosphorylation)
  the complex of TBK1 + TANK -/- OPTN; SQSTM1
  SQSTM1 -/- MAP1LC3B/MAP1LC3A/MAP1LC3C
  OPTN -/- MAP1LC3B/MAP1LC3A/MAP1LC3C
  MTOR -| the complex of ULK1/ULK2 + ATG13 + RB1CC1 + ATG101 (phosphorylation)
  the complex of C9orf72 + WDR41 + SMCR8 -> RAB8A/RAB39B
  RAB1A -/- C9orf72
  C9orf72 -/- the complex of ULK1/ULK2 + ATG13 + RB1CC1 + ATG101
  AMBRA1 -> the complex of BECN1/BECN2 + PIK3R4 + NRBF2 + PIK3C3 + ATG14 (phosphorylation)
  the complex of BECN1/BECN2 + PIK3R4 + NRBF2 + PIK3C3 + ATG14 -> 1-Phosphatidyl-1D-myo-inositol 3-phosphate
  1-Phosphatidyl-1D-myo-inositol 3-phosphate -> WIPI2/WIPI1
  ATG2A/ATG2B --- WIPI2/WIPI1
  SOD1/100952149 [SOD1]/100957400 [SOD1] -| the complex of PSMA6 group (PSMA6, PSMA2, PSMA4, PSMA7, PSMA8, PSMA5, PSMA1, PSMA3, PSMB6, PSMB7, PSMB3, PSMB2, PSMB5, PSMB1, PSMB4, 100964077 [PSMB3], 105886609 [PSMB3]) + PSMC2 group (PSMC2, PSMC1, PSMC4, PSMC6, PSMC3, PSMC5, PSMD2, PSMD1, PSMD3, PSMD9, PSMD12, PSMD11, PSMD6, PSMD7, PSMD13, PSMD4, PSMD14, PSMD8, ADRM1, SEM1, 100944801 [PSMC1], 100955990 [PSMD7]) (phosphorylation)
  SOD1/100952149 [SOD1]/100957400 [SOD1] -/- PPP3CB group (PPP3CB, PPP3CA, PPP3CC, PPP3R2, PPP3R1)
  SOD1/100952149 [SOD1]/100957400 [SOD1] -| DERL1
  PPP3CB group -/- TARDBP
  TARDBP -| the complex of PSMA6 group + PSMC2 group (indirect effect)
  the complex of ULK1/ULK2 + ATG13 + ATG101 -> the complex of BECN1/BECN2 + PIK3R4 + NRBF2 + PIK3C3 + ATG14 (phosphorylation)
  NCBP1/100952978 [NCBP1] --- RNA
  ALYREF --- RNA
  NXT1/100956020 [NXT1_2] --- RNA
  SRSF3/SRSF7 --- RNA
  the complex of PRKN + HDAC6 -> TARDBP (ubiquitination)
  TARDBP -/- RNA
  FUS -/- RNA
  ATXN2/ATXN2L -/- RNA
  HNRNPA1 group (HNRNPA1, HNRNPA3, HNRNPA2B1, 100967121 [HNRNPA1_3]) -/- RNA
  L-Glutamate -> GRIA1 group (GRIA1, GRIA2, GRIN1, GRIN2A, GRIN2B, GRIN2C, GRIN2D)
  SOD1/100952149 [SOD1]/100957400 [SOD1] -| HSPA5 (phosphorylation)
  HSPA5 -| ATF6; ERN1; EIF2AK3 (phosphorylation)
  ERN1 -> XBP1; TRAF2
  TRAF2 -> MAP3K5; 100954053 [CASP12]
  ATF6 => DDIT3
  EIF2AK3 -> EIF2S1
  EIF2S1 -> ATF4
  ATF4 => DDIT3
  CHCHD10 -/- TARDBP
  VAPB -| ATF6 (phosphorylation)
  TNF -> TNFRSF1A/TNFRSF1B
  TNFRSF1A/TNFRSF1B -> DAXX
  DAXX -> MAP3K5
  MAP3K5 -> MAP2K3; MAP2K6 (phosphorylation)
  MAP2K6 -> MAPK14 group (MAPK14, MAPK13, MAPK11, MAPK12) (phosphorylation)
  MAPK14 group phosphorylates NEFL/105888088 [NEFL], NEFM and NEFH
  NEFH -| KIF5C group (KIF5C, KIF5A, KIF5B, KLC2, KLC1, KLC4, KLC3)
  NEFM -| KIF5C group
  NEFL/105888088 [NEFL] -| KIF5C group
  MAP2K3 -> MAPK14 group (phosphorylation)
  NOS1 -> Nitric oxide
  NRG2/NRG3/NRG4 -/- ERBB4
  Copper -> SOD1/100952149 [SOD1]/100957400 [SOD1]
  SOD1/100952149 [SOD1]/100957400 [SOD1] -> Hydrogen peroxide
  GPX2 group (GPX2, GPX7, GPX1, GPX8, GPX3, GPX5, GPX6) -> H2O
  CAT -> H2O
  SOD1/100952149 [SOD1]/100957400 [SOD1] -> Hydroxyl radical
  Hydroxyl radical -| NEFL/105888088 [NEFL]; NEFM; NEFH
  SOD1/100952149 [SOD1]/100957400 [SOD1] -| NEFL/105888088 [NEFL]
  PRPH --- NEFL/105888088 [NEFL]; NEFM; NEFH
  SOD1/100952149 [SOD1]/100957400 [SOD1] -| the complex of HAP1 + DCTN1 group (DCTN1, DCTN2, DCTN3, DCTN4, DCTN5, DCTN6, ACTR1B, ACTR1A, ACTR10) + DNAH6 group (DNAH6, DNAH14, DNAH10, DNAH9, DNAH17, DNAH5, DNAH8, DNAH3, DNAH2, DNAH1, DNAH7, DNAH11, DNALI1, DNAI1, DNAL1, DNAL4)

Genes:
  SDHA (100962647): succinate dehydrogenase [ubiquinone] flavoprotein subunit, mitochondrial isoform X2 [K00234; EC 1.3.5.1]
  SDHB (100965354): succinate dehydrogenase [ubiquinone] iron-sulfur subunit, mitochondrial [K00235; EC 1.3.5.1]
  SDHC (100960137): succinate dehydrogenase cytochrome b560 subunit, mitochondrial [K00236]
  SDHD (100963755): succinate dehydrogenase [ubiquinone] cytochrome b small subunit, mitochondrial [K00237]
  100949704: cytochrome b-c1 complex subunit Rieske, mitochondrial [K00411; EC 7.1.1.8]
  100953005: cytochrome c1, heme protein, mitochondrial [K00413]
  100947724: cytochrome b-c1 complex subunit 1, mitochondrial isoform X2 [K00414]
  100962593: cytochrome b-c1 complex subunit 2, mitochondrial isoform X1 [K00415]
  100954158: cytochrome b-c1 complex subunit 6, mitochondrial isoform X1 [K00416]
  100941812: cytochrome b-c1 complex subunit 7 [K00417]
  100951496: cytochrome b-c1 complex subunit 8 isoform X1 [K00418]
  100950415: cytochrome b-c1 complex subunit 9 [K00419]
  100966663: cytochrome b-c1 complex subunit 10 [K00420]
  GPX2 (100943905): glutathione peroxidase 2 [K00432; EC 1.11.1.9]
  GPX7 (100951820): glutathione peroxidase 7 [K00432; EC 1.11.1.9]
  GPX1 (100954460): glutathione peroxidase 1 [K00432; EC 1.11.1.9]
  GPX8 (100963886): probable glutathione peroxidase 8 isoform X1 [K00432; EC 1.11.1.9]
  GPX3 (100964506): glutathione peroxidase 3 [K00432; EC 1.11.1.9]
  GPX5 (100966322): epididymal secretory glutathione peroxidase isoform X1 [K00432; EC 1.11.1.9]
  GPX6 (100966639): glutathione peroxidase 6 [K00432; EC 1.11.1.9]
  PIK3C3 (100966217): phosphatidylinositol 3-kinase catalytic subunit type 3 isoform X1 [K00914; EC 2.7.1.137]
  CASP1 (100954360): caspase-1 [K01370; EC 3.4.22.36]
  APAF1 (100959812): apoptotic protease-activating factor 1 [K02084]
  ATP5PB (100963316): ATP synthase F(0) complex subunit B1, mitochondrial [K02127]
  ATP5MC1 (100945127): ATP synthase F(0) complex subunit C1, mitochondrial [K02128]
  ATP5MC2 (100953993): ATP synthase F(0) complex subunit C2, mitochondrial [K02128]
  ATP5MC3 (100966365): ATP synthase F(0) complex subunit C3, mitochondrial [K02128]
  ATP5F1A (100944367): ATP synthase subunit alpha, mitochondrial [K02132]
  ATP5F1B (100945994): ATP synthase subunit beta, mitochondrial [K02133; EC 7.1.2.2]
  ATP5F1D (100964453): ATP synthase subunit delta, mitochondrial [K02134]
  ATP5F1E (100942284): ATP synthase subunit epsilon, mitochondrial [K02135]
  ATP5F1C (100962241): ATP synthase subunit gamma, mitochondrial [K02136]
  ATP5PO (105887731): ATP synthase subunit O, mitochondrial [K02137]
  ATP5PD (100951333): ATP synthase subunit d, mitochondrial [K02138]
  100955222: ATP synthase subunit d, mitochondrial [K02138]
  BAD (100962306): bcl2-associated agonist of cell death [K02158]
  BAX (100957285): apoptosis regulator BAX [K02159]
  BCL2 (100955447): apoptosis regulator Bcl-2 [K02161]
  CASP3 (100961435): caspase-3 [K02187; EC 3.4.22.56]
  100944697: cytochrome c oxidase subunit 4 isoform 2, mitochondrial [K02263]
  100964630: cytochrome c oxidase subunit 4 isoform 1, mitochondrial [K02263]
  100948614: cytochrome c oxidase subunit 5A, mitochondrial-like [K02264]
  100950124: cytochrome c oxidase subunit 5A, mitochondrial-like [K02264]
  100952759: cytochrome c oxidase subunit 5A, mitochondrial-like [K02264]
  100957909: cytochrome c oxidase subunit 5A, mitochondrial [K02264]
  100956638: cytochrome c oxidase subunit 5B, mitochondrial [K02265]
  100941254: cytochrome c oxidase subunit 6A1, mitochondrial [K02266]
  100949257: cytochrome c oxidase subunit 6A2, mitochondrial [K02266]
  100949799: cytochrome c oxidase subunit 6A1, mitochondrial [K02266]
  100955357: cytochrome c oxidase subunit 6B1 [K02267]
  100960658: cytochrome c oxidase subunit 6B2 isoform X1 [K02267]
  100963028: cytochrome c oxidase subunit 6C [K02268]
  111723020: cytochrome c oxidase subunit 6C-like [K02268]
  111723144: cytochrome c oxidase subunit 6C-like [K02268]
  111723145: cytochrome c oxidase subunit 6C-like [K02268]
  111723601: cytochrome c oxidase subunit 6C-like [K02268]
  111723999: cytochrome c oxidase subunit 6C-like [K02268]
  111724013: cytochrome c oxidase subunit 6C-like [K02268]
  111724125: cytochrome c oxidase subunit 6C-like [K02268]
  111724293: cytochrome c oxidase subunit 6C-like [K02268]
  111724885: cytochrome c oxidase subunit 6C-like [K02268]
  111725589: cytochrome c oxidase subunit 6C-like [K02268]
  111726159: cytochrome c oxidase subunit 6C [K02268]
  111726612: cytochrome c oxidase subunit 6C-like [K02268]
  111726804: cytochrome c oxidase subunit 6C-like [K02268]
  111726988: cytochrome c oxidase subunit 6C-like [K02268]
  111727107: cytochrome c oxidase subunit 6C-like [K02268]
  111727402: cytochrome c oxidase subunit 6C-like [K02268]
  111727426: cytochrome c oxidase subunit 6C-like [K02268]
  111727441: cytochrome c oxidase subunit 6C-like [K02268]
  111728416: cytochrome c oxidase subunit 6C-like [K02268]
  111728417: cytochrome c oxidase subunit 6C-like [K02268]
  100951390: cytochrome c oxidase subunit 7A-related protein, mitochondrial [K02270]
  100954120: cytochrome c oxidase subunit 7A1, mitochondrial [K02270]
  100957462: cytochrome c oxidase subunit 7A2, mitochondrial [K02270]
  100960094: cytochrome c oxidase subunit 7A2, mitochondrial [K02270]
  COX7A2L (100962771): cytochrome c oxidase subunit 7A-related protein, mitochondrial [K02270]
  100951826: cytochrome c oxidase subunit 7B, mitochondrial [K02271]
  100953844: cytochrome c oxidase subunit 7B, mitochondrial [K02271]
  100958320: cytochrome c oxidase subunit 7B, mitochondrial [K02271]
  100965534: cytochrome c oxidase subunit 7B2, mitochondrial [K02271]
  111723928: LOW QUALITY PROTEIN: cytochrome c oxidase subunit 7C, mitochondrial [K02272]
  111728562: cytochrome c oxidase subunit 7C, mitochondrial [K02272]
  111728090: cytochrome c oxidase subunit 8A, mitochondrial [K02273]
  DAXX (100966127): death domain-associated protein 6 [K02308]
  PSMA1 (100960814): proteasome subunit alpha type-1 [K02725; EC 3.4.25.1]
  PSMA2 (100948751): proteasome subunit alpha type-2 isoform X2 [K02726; EC 3.4.25.1]
  PSMA3 (100960922): proteasome subunit alpha type-3 [K02727; EC 3.4.25.1]
  PSMA4 (100941101): proteasome subunit alpha type-4 [K02728; EC 3.4.25.1]
  PSMA5 (100947299): proteasome subunit alpha type-5 [K02729; EC 3.4.25.1]
  PSMA6 (100948313): proteasome subunit alpha type-6 [K02730; EC 3.4.25.1]
  PSMA7 (100945247): proteasome subunit alpha type-7 [K02731; EC 3.4.25.1]
  PSMA8 (100952583): proteasome subunit alpha type-7-like isoform X1 [K02731; EC 3.4.25.1]
  PSMB1 (100959032): proteasome subunit beta type-1 [K02732; EC 3.4.25.1]
  PSMB2 (100953758): proteasome subunit beta type-2 [K02734; EC 3.4.25.1]
  PSMB3 (100941738): proteasome subunit beta type-3 [K02735; EC 3.4.25.1]
  100964077: LOW QUALITY PROTEIN: proteasome subunit beta type-3-like [K02735; EC 3.4.25.1]
  105886609: proteasome subunit beta type-3 [K02735; EC 3.4.25.1]
  PSMB4 (100942655): proteasome subunit beta type-4 [K02736; EC 3.4.25.1]
  PSMB5 (100960749): proteasome subunit beta type-5 [K02737; EC 3.4.25.1]
  PSMB6 (100956915): proteasome subunit beta type-6 [K02738; EC 3.4.25.1]
  PSMB7 (100943621): proteasome subunit beta type-7 [K02739; EC 3.4.25.1]
  PSMD2 (100945869): 26S proteasome non-ATPase regulatory subunit 2 [K03028]
  PSMD4 (100944351): 26S proteasome non-ATPase regulatory subunit 4 isoform X2 [K03029]
  PSMD14 (100941685): 26S proteasome non-ATPase regulatory subunit 14 [K03030]
  PSMD8 (100960187): 26S proteasome non-ATPase regulatory subunit 8 [K03031]
  PSMD1 (100965008): LOW QUALITY PROTEIN: 26S proteasome non-ATPase regulatory subunit 1 [K03032]
  PSMD3 (100952064): 26S proteasome non-ATPase regulatory subunit 3 [K03033]
  PSMD12 (100966239): 26S proteasome non-ATPase regulatory subunit 12 [K03035]
  PSMD11 (100950546): 26S proteasome non-ATPase regulatory subunit 11 [K03036]
  PSMD6 (100952591): 26S proteasome non-ATPase regulatory subunit 6 isoform X1 [K03037]
  PSMD7 (100951878): 26S proteasome non-ATPase regulatory subunit 7 [K03038]
  100955990: 26S proteasome non-ATPase regulatory subunit 7-like [K03038]
  PSMD13 (100962652): 26S proteasome non-ATPase regulatory subunit 13 [K03039]
  PSMC2 (100957481): 26S proteasome regulatory subunit 7 [K03061]
  100944801: LOW QUALITY PROTEIN: 26S proteasome regulatory subunit 4-like [K03062]
  PSMC1 (100963717): LOW QUALITY PROTEIN: 26S proteasome regulatory subunit 4 [K03062]
  PSMC4 (100961600): 26S proteasome regulatory subunit 6B [K03063]
  PSMC6 (100963843): 26S proteasome regulatory subunit 10B [K03064]
  PSMC3 (100965975): 26S proteasome regulatory subunit 6A [K03065]
  PSMC5 (100943523): 26S proteasome regulatory subunit 8 isoform X2 [K03066]
  TNF (100963613): tumor necrosis factor [K03156]
  TNFRSF1A (100955892): tumor necrosis factor receptor superfamily member 1A [K03158]
  TRAF2 (100966378): TNF receptor-associated factor 2 [K03173; EC 2.3.2.27]
  EIF2S1 (100966174): eukaryotic translation initiation factor 2 subunit 1 [K03237]
  CAT (100942335): catalase [K03781; EC 1.11.1.6]
  NDUFS1 (100940365): NADH-ubiquinone oxidoreductase 75 kDa subunit, mitochondrial [K03934; EC 7.1.1.2]
  NDUFS2 (100949204): NADH dehydrogenase [ubiquinone] iron-sulfur protein 2, mitochondrial [K03935; EC 7.1.1.2]
  NDUFS3 (100941289): NADH dehydrogenase [ubiquinone] iron-sulfur protein 3, mitochondrial [K03936; EC 7.1.1.2]
  NDUFS4 (100948568): NADH dehydrogenase [ubiquinone] iron-sulfur protein 4, mitochondrial [K03937]
  NDUFS5 (100948138): NADH dehydrogenase [ubiquinone] iron-sulfur protein 5 [K03938]
  NDUFS6 (100966743): NADH dehydrogenase [ubiquinone] iron-sulfur protein 6, mitochondrial [K03939]
  NDUFS7 (100965387): NADH dehydrogenase [ubiquinone] iron-sulfur protein 7, mitochondrial isoform X2 [K03940; EC 7.1.1.2]
  NDUFS8 (100962918): NADH dehydrogenase [ubiquinone] iron-sulfur protein 8, mitochondrial [K03941; EC 7.1.1.2]
  NDUFV1 (100964599): NADH dehydrogenase [ubiquinone] flavoprotein 1, mitochondrial [K03942; EC 7.1.1.2]
  NDUFV2 (100942143): NADH dehydrogenase [ubiquinone] flavoprotein 2, mitochondrial [K03943; EC 7.1.1.2]
  NDUFV3 (100966177): NADH dehydrogenase [ubiquinone] flavoprotein 3, mitochondrial [K03944]
  111722776: NADH dehydrogenase [ubiquinone] 1 alpha subcomplex subunit 1-like [K03945]
  111723421: NADH dehydrogenase [ubiquinone] 1 alpha subcomplex subunit 1-like [K03945]
  111724308: NADH dehydrogenase [ubiquinone] 1 alpha subcomplex subunit 1-like [K03945]
  111725086: NADH dehydrogenase [ubiquinone] 1 alpha subcomplex subunit 1-like [K03945]
  NDUFA1 (111727526): NADH dehydrogenase [ubiquinone] 1 alpha subcomplex subunit 1 [K03945]
  NDUFA2 (100952131): NADH dehydrogenase [ubiquinone] 1 alpha subcomplex subunit 2 [K03946]
  NDUFA3 (105888171): NADH dehydrogenase [ubiquinone] 1 alpha subcomplex subunit 3 [K03947]
  COXFA4 (100940452): cytochrome c oxidase subunit NDUFA4 [K03948]
  COXFA4L2 (100951984): NADH dehydrogenase [ubiquinone] 1 alpha subcomplex subunit 4-like 2 [K03948]
  111722661: cytochrome c oxidase subunit NDUFA4-like [K03948]
  NDUFA5 (100940934): NADH dehydrogenase [ubiquinone] 1 alpha subcomplex subunit 5 [K03949]
  100946430: NADH dehydrogenase [ubiquinone] 1 alpha subcomplex subunit 5 [K03949]
  NDUFA6 (100953933): NADH dehydrogenase [ubiquinone] 1 alpha subcomplex subunit 6 [K03950]
  NDUFA7 (105887348): NADH dehydrogenase [ubiquinone] 1 alpha subcomplex subunit 7 [K03951]
  NDUFA8 (100962441): NADH dehydrogenase [ubiquinone] 1 alpha subcomplex subunit 8 [K03952]
  NDUFA9 (100960301): NADH dehydrogenase [ubiquinone] 1 alpha subcomplex subunit 9, mitochondrial [K03953]
  NDUFA10 (100942336): NADH dehydrogenase [ubiquinone] 1 alpha subcomplex subunit 10, mitochondrial isoform X2 [K03954]
  NDUFAB1 (100942324): acyl carrier protein, mitochondrial [K03955]
  NDUFA11 (100940967): NADH dehydrogenase [ubiquinone] 1 alpha subcomplex subunit 11 [K03956]
  NDUFB1 (105886827): LOW QUALITY PROTEIN: NADH dehydrogenase [ubiquinone] 1 beta subcomplex subunit 1 [K03957]
  NDUFB2 (100943147): NADH dehydrogenase [ubiquinone] 1 beta subcomplex subunit 2, mitochondrial [K03958]
  NDUFB3 (100950170): NADH dehydrogenase [ubiquinone] 1 beta subcomplex subunit 3 [K03959]
  NDUFB4 (100951164): NADH dehydrogenase [ubiquinone] 1 beta subcomplex subunit 4 [K03960]
  NDUFB5 (100952107): NADH dehydrogenase [ubiquinone] 1 beta subcomplex subunit 5, mitochondrial [K03961]
  NDUFB6 (100964200): NADH dehydrogenase [ubiquinone] 1 beta subcomplex subunit 6 [K03962]
  NDUFB7 (100961354): NADH dehydrogenase [ubiquinone] 1 beta subcomplex subunit 7 [K03963]
  NDUFB8 (100947647): NADH dehydrogenase [ubiquinone] 1 beta subcomplex subunit 8, mitochondrial [K03964]
  NDUFB9 (100956958): NADH dehydrogenase [ubiquinone] 1 beta subcomplex subunit 9 isoform X2 [K03965]
  NDUFB10 (100954930): NADH dehydrogenase [ubiquinone] 1 beta subcomplex subunit 10 [K03966]
  NDUFC1 (100944722): NADH dehydrogenase [ubiquinone] 1 subunit C1, mitochondrial [K03967]
  NDUFC2 (100948336): NADH dehydrogenase [ubiquinone] 1 subunit C2 [K03968]
  PPP3CB (100945846): serine/threonine-protein phosphatase 2B catalytic subunit beta isoform isoform X2 [K04348; EC 3.1.3.16]
  PPP3CA (100961025): serine/threonine-protein phosphatase 2B catalytic subunit alpha isoform [K04348; EC 3.1.3.16]
  PPP3CC (100961754): serine/threonine-protein phosphatase 2B catalytic subunit gamma isoform isoform X1 [K04348; EC 3.1.3.16]
  ATF4 (100940993): cyclic AMP-dependent transcription factor ATF-4 [K04374]
  RAC1 (100951369): ras-related C3 botulinum toxin substrate 1 [K04392]
  CASP9 (100957904): caspase-9 isoform X1 [K04399; EC 3.4.22.62]
  MAP3K5 (100943232): mitogen-activated protein kinase kinase kinase 5 isoform X1 [K04426; EC 2.7.11.25]
  MAP2K3 (100955929): dual specificity mitogen-activated protein kinase kinase 3 isoform X2 [K04432; EC 2.7.12.2]
  MAP2K6 (100962457): dual specificity mitogen-activated protein kinase kinase 6 [K04433; EC 2.7.12.2]
  MAPK14 (100956269): mitogen-activated protein kinase 14 isoform X1 [K04441; EC 2.7.11.24]
  MAPK13 (100957118): mitogen-activated protein kinase 13 [K04441; EC 2.7.11.24]
  MAPK11 (100963993): mitogen-activated protein kinase 11 isoform X2 [K04441; EC 2.7.11.24]
  MAPK12 (100964304): mitogen-activated protein kinase 12 [K04441; EC 2.7.11.24]
  TP53 (100963622): cellular tumor antigen p53 [K04451]
  DDIT3 (100956595): DNA damage-inducible transcript 3 protein [K04452]
  UBQLN2 (100942674): ubiquilin-2 [K04523]
  100946756: ubiquilin-3 [K04523]
  UBQLN4 (100951268): ubiquilin-4 isoform X2 [K04523]
  UBQLN1 (100952354): ubiquilin-1 isoform X1 [K04523]
  PRKN (100965001): E3 ubiquitin-protein ligase parkin [K04556; EC 2.3.2.31]
  SOD1 (100948748): superoxide dismutase [Cu-Zn] [K04565; EC 1.15.1.1]
  100952149: superoxide dismutase [Cu-Zn]-like [K04565; EC 1.15.1.1]
  100957400: superoxide dismutase [Cu-Zn]-like [K04565; EC 1.15.1.1]
  CCS (100947501): copper chaperone for superoxide dismutase [K04569]
  BCL2L1 (100953032): bcl-2-like protein 1 [K04570]
  NEFL (100958601): neurofilament light polypeptide [K04572]
  105888088: neurofilament light polypeptide-like [K04572]
  NEFM (100963951): neurofilament medium polypeptide [K04573]
  NEFH (100962779): LOW QUALITY PROTEIN: neurofilament heavy polypeptide [K04574]
  ALS2 (100963906): amyotrophic lateral sclerosis 2 protein [K04575]
  HAP1 (100957925): LOW QUALITY PROTEIN: huntingtin-associated protein 1 [K04647]
  DCTN1 (100943153): dynactin subunit 1 isoform X2 [K04648]
  BID (100960302): BH3-interacting domain death agonist [K04726]
  100954053: caspase 12 [K04741; EC 3.4.22.-]
  ITPR3 (100942290): inositol 1,4,5-trisphosphate receptor type 3 [K04960]
  ERBB4 (100950688): receptor tyrosine-protein kinase erbB-4 [K05085; EC 2.7.10.1]
  TNFRSF1B (100963314): tumor necrosis factor receptor superfamily member 1B isoform X1 [K05141]
  GRIA1 (100960112): glutamate receptor 1 [K05197]
  GRIA2 (100965104): glutamate receptor 2 isoform X2 [K05198]
  GRIN1 (100963635): glutamate receptor ionotropic, NMDA 1 isoform X2 [K05208]
  GRIN2A (100943201): glutamate receptor ionotropic, NMDA 2A isoform X1 [K05209]
  GRIN2B (100966817): glutamate receptor ionotropic, NMDA 2B [K05210]
  GRIN2C (100955117): glutamate receptor ionotropic, NMDA 2C [K05211]
  GRIN2D (100962947): glutamate receptor ionotropic, NMDA 2D [K05212]
  TBK1 (100940759): serine/threonine-protein kinase TBK1 [K05410; EC 2.7.11.10]
  NRG2 (100959379): pro-neuregulin-2, membrane-bound isoform [K05456]
  NRG3 (100954772): pro-neuregulin-3, membrane-bound isoform [K05457]
  NRG4 (100944052): pro-neuregulin-4, membrane-bound isoform [K05458]
  SLC1A2 (100944235): solute carrier family 1 (glial high affinity glutamate transporter), member 2 [K05613]
  PINK1 (100955399): serine/threonine-protein kinase PINK1, mitochondrial isoform X1 [K05688; EC 2.7.11.1]
  ACTG1 (100953854): actin, cytoplasmic 2 [K05692]
  ACTB (100960800): actin, cytoplasmic 1 [K05692]
  100966429: actin, cytoplasmic 1-like [K05692]
  PFN4 (100953981): profilin-4 [K05759]
  PFN3 (100960556): profilin-3 [K05759]
  PFN1 (100961857): profilin-1 [K05759]
  PFN2 (100964647): profilin-2 isoform X1 [K05759]
  VDAC1 (100948868): voltage-dependent anion-selective channel protein 1 [K05862]
  PPP3R2 (105886540): calcineurin subunit B type 2 [K06268]
  PPP3R1 (105887331): calcineurin subunit B type 1 [K06268]
  ADRM1 (100947028): proteasomal ubiquitin receptor ADRM1 [K06691]
  PSMD9 (100961345): 26S proteasome non-ATPase regulatory subunit 9 isoform X1 [K06693]
  MTOR (100957753): serine/threonine-protein kinase mTOR [K07203; EC 2.7.11.1]
  TUBAL3 (100941549): tubulin alpha chain-like 3 [K07374]
  TUBA4A (100942888): tubulin alpha-4A chain isoform X1 [K07374]
  100946318: tubulin alpha-1A chain [K07374]
  100947302: tubulin alpha-1B chain-like [K07374]
  100954785: tubulin alpha-3 chain-like [K07374]
  100963795: tubulin alpha-3 chain-like [K07374]
  100963937: LOW QUALITY PROTEIN: tubulin alpha chain-like [K07374]
  TUBA8 (100967214): tubulin alpha-8 chain [K07374]
  TUBB1 (100941657): tubulin beta-1 chain isoform X2 [K07375]
  TUBB4A (100944974): tubulin beta-4A chain isoform X10 [K07375]
  100945316: tubulin beta-3 chain [K07375]
  TUBB2B (100946820): tubulin beta-2B chain [K07375]
  100950590: tubulin beta chain-like [K07375]
  TUBB (100951977): tubulin beta chain [K07375]
  TUBB6 (100964834): tubulin beta-6 chain [K07375]
  TUBB4B (105887445): tubulin beta-4B chain [K07375]
  PRPH (100947675): peripherin isoform X1 [K07607]
  RAB1A (100949881): ras-related protein Rab-1A [K07874]
  RAB5A (100949283): ras-related protein Rab-5A [K07887]
  RAB8A (100954526): ras-related protein Rab-8A [K07901]
  RAB39B (100955517): ras-related protein Rab-39B [K07925]
  ULK2 (100964563): serine/threonine-protein kinase ULK2 isoform X1 [K08269; EC 2.7.11.1]
  ATG13 (100958628): autophagy-related protein 13 isoform X1 [K08331]
  PIK3R4 (100941806): phosphoinositide 3-kinase regulatory subunit 4 [K08333; EC 2.7.11.1]
  BECN1 (100953857): beclin-1 [K08334]
  BECN2 (100963972): beclin-2 [K08334]
  100946237: cytochrome c [K08738]
  100951508: cytochrome c [K08738]
  100952744: cytochrome c [K08738]
  100961637: cytochrome c [K08738]
  ERN1 (100942489): serine/threonine-protein kinase/endoribonuclease IRE1 isoform X1 [K08852; EC 2.7.11.1, 3.1.26.-]
  EIF2AK3 (100945512): eukaryotic translation initiation factor 2-alpha kinase 3 isoform X1 [K08860; EC 2.7.11.1]
  XBP1 (100960586): LOW QUALITY PROTEIN: X-box-binding protein 1 [K09027]
  ATF6 (100945547): cyclic AMP-dependent transcription factor ATF-6 alpha [K09054]
  TPR (100958039): nucleoprotein TPR [K09291]
  HSPA5 (100946481): 78 kDa glucose-regulated protein [K09490; EC 5.6.1.10]
  KIF5C (100946006): kinesin heavy chain isoform X1 [K10396; EC 5.6.1.3]
  KIF5A (100946935): kinesin heavy chain [K10396; EC 5.6.1.3]
  KIF5B (100957718): kinesin-1 heavy chain [K10396; EC 5.6.1.3]
  KLC2 (100953912): kinesin light chain 2 isoform X2 [K10407]
  KLC1 (100954622): kinesin light chain 1 isoform X9 [K10407]
  KLC4 (100958066): kinesin light chain 4 [K10407]
  KLC3 (100963982): kinesin light chain 3 [K10407]
  DNAH6 (100941808): dynein heavy chain 6, axonemal [K10408]
  DNAH14 (100942701): dynein heavy chain 14, axonemal [K10408]
  DNAH10 (100943357): dynein heavy chain 10, axonemal [K10408]
  DNAH9 (100946732): dynein heavy chain 9, axonemal [K10408]
  DNAH17 (100947321): dynein heavy chain 17, axonemal [K10408]
  DNAH5 (100948511): LOW QUALITY PROTEIN: dynein heavy chain 5, axonemal [K10408]
  DNAH8 (100950520): dynein heavy chain 8, axonemal [K10408]
  DNAH3 (100951557): dynein heavy chain 3, axonemal [K10408]
  DNAH2 (100957326): dynein heavy chain 2, axonemal [K10408]
  DNAH1 (100962051): dynein heavy chain 1, axonemal [K10408]
  DNAH7 (100963324): dynein heavy chain 7, axonemal [K10408]
  DNAH11 (100963612): dynein heavy chain 11, axonemal [K10408]
  DNAI1 (100958127): dynein intermediate chain 1, axonemal isoform X1 [K10409]
  DNALI1 (100946295): LOW QUALITY PROTEIN: axonemal dynein light intermediate polypeptide 1 [K10410]
  DNAL1 (100947646): dynein light chain 1, axonemal [K10411]
  DNAL4 (100944575): dynein light chain 4, axonemal [K10412]
  DCTN2 (100955547): dynactin subunit 2 isoform X2 [K10424]
  DCTN3 (100954868): dynactin subunit 3 isoform X1 [K10425]
  DCTN4 (100967029): dynactin subunit 4 [K10426]
  DCTN5 (100942632): dynactin subunit 5 [K10427]
  DCTN6 (100942734): dynactin subunit 6 [K10428]
  MAP1LC3B (100956121): microtubule-associated proteins 1A/1B light chain 3B [K10435]
  MAP1LC3A (100957512): microtubule-associated proteins 1A/1B light chain 3A [K10435]
  MAP1LC3C (100963656): microtubule-associated proteins 1A/1B light chain 3C [K10435]
  SETX (100957240): probable helicase senataxin isoform X2 [K10706; EC 5.6.2.5, 5.6.2.3]
  VAPB (100964669): vesicle-associated membrane protein-associated protein B/C [K10707]
  SEM1 (100961050): 26S proteasome complex subunit SEM1 [K10881]
  NDUFB11 (100951085): NADH dehydrogenase [ubiquinone] 1 beta subcomplex subunit 11, mitochondrial isoform X2 [K11351]
  100952930: NADH dehydrogenase [ubiquinone] 1 beta subcomplex subunit 11, mitochondrial-like [K11351]
  NDUFA12 (100941628): NADH dehydrogenase [ubiquinone] 1 alpha subcomplex subunit 12 [K11352]
  NDUFA13 (100941484): NADH dehydrogenase [ubiquinone] 1 alpha subcomplex subunit 13 [K11353]
  HDAC6 (100948764): histone deacetylase 6 isoform X1 [K11407; EC 3.5.1.98]
  TOMM40L (100948588): mitochondrial import receptor subunit TOM40 [K11518]
  TOMM40 (100955283): mitochondrial import receptor subunit TOM40 [K11518]
  DERL1 (100964192): derlin-1 [K11519]
  100950429: E3 SUMO-protein ligase RanBP2 [K12172; EC 2.3.2.-]
  CHMP2B (100960120): charged multivesicular body protein 2b [K12192]
  TANK (100956200): TRAF family member-associated NF-kappa-B activator isoform X2 [K12650]
  HNRNPA1 (100946934): heterogeneous nuclear ribonucleoprotein A1/A3 [K12741]
  HNRNPA3 (100952515): heterogeneous nuclear ribonucleoprotein A1/A3 [K12741]
  100967121: heterogeneous nuclear ribonucleoprotein A1/A3 [K12741]
  ALYREF (100965705): THO complex subunit 4 [K12881]
  NCBP1 (100949851): nuclear cap-binding protein subunit 1 [K12882]
  100952978: nuclear cap-binding protein subunit 1 [K12882]
  SRSF3 (100959219): serine/arginine-rich splicing factor 3 [K12892]
  SRSF7 (100948433): serine/arginine-rich splicing factor 7 [K12896]
  FUS (100966489): RNA-binding protein FUS [K13098]
  HNRNPA2B1 (100944929): heterogeneous nuclear ribonucleoproteins A2/B1 [K13158]
  MATR3 (100958859): matrin 3 [K13213]
  NOS1 (100946509): nitric oxide synthase, brain [K13240; EC 1.14.13.39]
  NOS2 (100958618): LOW QUALITY PROTEIN: nitric oxide synthase, inducible [K13241; EC 1.14.13.39]
  VCP (100951930): transitional endoplasmic reticulum ATPase [K13525]
  SEC13 (100950583): protein SEC13 homolog [K14004]
  NXT1 (100944340): NTF2-related export protein 1 [K14285]
  100956020: NTF2-related export protein 2-like [K14285]
  NUP50 (100945844): nuclear pore complex protein Nup50 [K14295]
  NUP153 (100966248): nuclear pore complex protein Nup153 [K14296]
  NUP98 (100952548): nuclear pore complex protein Nup98-Nup96 [K14297]
  RAE1 (100962555): mRNA export factor [K14298]
  SEH1L (100963573): nucleoporin SEH1 [K14299]
  NUP133 (100954399): nuclear pore complex protein Nup133 [K14300]
  NUP107 (100959473): nuclear pore complex protein Nup107 [K14301]
  NUP37 (100961165): nuclear pore complex protein Nup37 [K14302]
  NUP160 (100966396): nuclear pore complex protein Nup160 [K14303]
  NUP85 (100949862): nuclear pore complex protein Nup85 [K14304]
  NUP43 (100954705): nuclear pore complex protein Nup43 [K14305]
  NUP62 (100943944): nuclear pore complex protein Nup62 [K14306]
  NUP62CL (100951399): nuclear pore complex protein Nup62 [K14306]
  NUP58 (100964274): nucleoporin p58/p45 [K14307]
  NUP54 (100947662): nuclear pore complex protein Nup54 [K14308]
  NUP93 (100941984): nuclear pore complex protein Nup93 [K14309]
  NUP205 (100953878): nuclear pore complex protein Nup205 [K14310]
  NUP188 (100943996): nuclear pore complex protein Nup188 [K14311]
  NUP155 (100943660): nuclear pore complex protein Nup155 [K14312]
  NUP35 (100951776): nuclear pore complex protein Nup53 [K14313]
  NUP210 (100958291): nuclear pore complex protein Nup210 [K14314]
  NUP210L (100966641): nuclear pore complex protein Nup210 [K14314]
  NDC1 (100957444): nucleoporin NDC1 [K14315]
  100954666: nuclear envelope pore membrane protein POM 121C-like [K14316]
  100961967: nuclear envelope pore membrane protein POM 121C [K14316]
  NUP214 (100966801): nuclear pore complex protein Nup214 [K14317]
  NUP88 (100965195): nuclear pore complex protein Nup88 [K14318]
  SQSTM1 (100956223): sequestosome-1 isoform X1 [K14381]
  ACTR1B (100956954): beta-centractin [K16575]
  ACTR1A (100961301): alpha-centractin isoform X1 [K16575]
  ACTR10 (100960606): actin-related protein 10 [K16576]
  ANXA7 (100946891): annexin A7 isoform X1 [K17095]
  ANXA11 (100963682): annexin A11 [K17095]
  RB1CC1 (100957448): RB1-inducible coiled-coil protein 1 isoform X3 [K17589]
  ATG14 (100953692): beclin 1-associated autophagy-related key regulator [K17889]
  ATG2A (100945506): autophagy-related protein 2 homolog A isoform X2 [K17906]
  ATG2B (100963498): autophagy-related protein 2 homolog B isoform X1 [K17906]
  WIPI2 (100954522): WD repeat domain phosphoinositide-interacting protein 2 [K17908]
  WIPI1 (100963069): WD repeat domain phosphoinositide-interacting protein 1 [K17908]
  AMBRA1 (100957984): LOW QUALITY PROTEIN: activating molecule in BECN1-regulated autophagy protein 1 [K17985]
  GLE1 (100962230): nucleoporin GLE1 [K18723]
  SPG11 (100949346): spatacsin isoform X1 [K19026]
  ATG101 (100957016): autophagy-related protein 101 [K19730]
  OPTN (100958252): optineurin isoform X1 [K19946]
  SIGMAR1 (100955177): sigma non-opioid intracellular receptor [K20719]
  MCU (100950265): calcium uniporter protein, mitochondrial isoform X1 [K20858]
  NRBF2 (100942972): nuclear receptor-binding factor 2 [K21246]
  ULK1 (100956503): serine/threonine-protein kinase ULK1 [K21357; EC 2.7.11.1]
  CHCHD10 (100953229): coiled-coil-helix-coiled-coil-helix domain-containing protein 10 [K22759]
  FIG4 (100957261): phosphatidylinositol 3,5-bisphosphate 5-phosphatase [K22913; EC 3.1.3.-]
  TARDBP (100955986): TAR DNA-binding protein 43 [K23600]
  C9orf72 (100953296): guanine nucleotide exchange C9orf72 homolog [K23609]
  WDR41 (100942481): WD repeat-containing protein 41 [K23610]
  SMCR8 (100960281): guanine nucleotide exchange protein SMCR8 [K23611]
  ATXN2 (100952852): ataxin-2 [K23625]
  ATXN2L (100953272): ataxin-2 [K23625]
